Organism: Spirodela polyrhiza
Source: MapMan bin assignment (MapMan store resource 545)

Genes assigned to this bin (6):
spipo7g0066000, spipo20g0004000, spipo13g0039900, spipo3g0088400, spipo14g0005300, spipo21g0009100

MapMan bin: Protein modification > phosphorylation > protein serine/threonine phosphatase superfamily > PPP Fe-Zn-dependent phosphatase families > PP2A-class  phosphatase complexes > regulatory component B1
Identifier: 18.4.25.1.2.3
Parent bin: Protein modification > phosphorylation > protein serine/threonine phosphatase superfamily > PPP Fe-Zn-dependent phosphatase families > PP2A-class  phosphatase complexes
